# Solute transport > carrier-mediated transport > APC superfamily > AAAP family > gamma-aminobutyric acid transporter (GAT)

Organism: Citrus clementina
Source: MapMan bin assignment (PLAZA 5.0)

Genes assigned to this bin (2):
- LOC18049857 (probable GABA transporter 2)
- LOC18035651 (GABA transporter 1)

Identifier: 24.2.3.4.6
Parent bin: Solute transport > carrier-mediated transport > APC superfamily > AAAP family
